# Biosynthesis of unsaturated fatty acids - Pedobacter steynii
KEGG pathway psty01040
Organism: Pedobacter steynii (Prokaryotes > Bacteria > Bacteroidota > Pedobacter)
Projected from a reference pathway through KEGG orthologs, so not all of it need apply to this organism.
Class: Metabolism > Lipid metabolism

Reactions
- Palmitoyl-CoA => Hexadecanoic acid. Palmitoyl-CoA + H2O <=> CoA + Hexadecanoic acid (R01274, EC 3.1.2.2, 3.1.2.-). Catalysed by acyl-CoA thioesterase I: BFS30_23470.
- Octadecanoyl-[acyl-carrier protein] => Oleoyl-[acyl-carrier protein]. Octadecanoyl-[acyl-carrier protein] + 2 Reduced ferredoxin + Oxygen + 2 H+ <=> Oleoyl-[acyl-carrier protein] + 2 Oxidized ferredoxin + 2 H2O (R03370, EC 1.14.19.2). Catalysed by acyl-[acyl-carrier protein] desaturase: BFS30_04455.
- Stearoyl-CoA => Oleoyl-CoA. Stearoyl-CoA + 2 Ferrocytochrome b5 + Oxygen + 2 H+ <=> Oleoyl-CoA + 2 Ferricytochrome b5 + 2 H2O (R02222, EC 1.14.19.1). Catalysed by stearoyl-CoA desaturase (Delta-9 desaturase): BFS30_08870.
- Palmitoyl-CoA => Palmitoleoyl-CoA. Palmitoyl-CoA + 2 Ferrocytochrome b5 + Oxygen + 2 H+ <=> Palmitoleoyl-CoA + 2 Ferricytochrome b5 + 2 H2O (R12173, EC 1.14.19.1). Catalysed by stearoyl-CoA desaturase (Delta-9 desaturase): BFS30_08870.
